A KEGG organism pathway
Organism: Chryseobacterium nakagawai (Prokaryotes > Bacteria > Bacteroidota > Chryseobacterium)
Derived from the reference map by orthology, which does not show that the pathway is active here.

Genes
EG343_12290: undecaprenyl/decaprenyl-phosphate alpha-N-acetylglucosaminyl 1-phosphate transferase [K02851; EC 2.7.8.33, 2.7.8.35]
EG343_15805: MBOAT family protein [K19294]
EG343_21745: MBOAT family protein [K19294]
EG343_01815: serine acetyltransferase [K00640; EC 2.3.1.30]
EG343_15760: serine acetyltransferase [K00640; EC 2.3.1.30]

Name of this pathway: Exopolysaccharide biosynthesis - Chryseobacterium nakagawai
KEGG pathway cnk00543
Class: Metabolism > Glycan biosynthesis and metabolism

Extracellular polysaccharides or exopolysaccharides (EPS) are diverse macromolecules synthesized by microorganisms and secreted into the surrounding environment. Major parts of biofilms for bacterial communities are formed by exopolysaccharides, such as colonic acid, alginate, Psl polysaccharide, poly-N-acetyl-glucosamine and vibrio polysaccharide. Other examples of EPSs include amylovoran and stewartan in plant-pathogenic bacteria, as well as industrially used xanthan.
